Lipids in Streptomyces acidiscabies 84 104
Subsystem of EMBL GEMs Streptomyces acidiscabies 84 104, a genome-scale metabolic model of Streptomyces acidiscabies 84 104. It holds 6 reactions and 7 genes.
The model file names no subsystems; reactions are grouped by the subsystem or pathway that their identifiers have in BiGG, VMH, KEGG or MetaCyc, so a group may be only a fragment of its pathway.

reaction | equation | compartment | EC | gene rule | PMID
Acetyl CoA C acyltransferase  decanoyl CoA | Acetyl-CoA + Decanoyl CoA <=> 3-Oxododecanoyl-CoA + Coenzyme A | cytosol | 2.3.1.16 | ACSCB5_RS37665 | -
Acetyl CoA C acyltransferase  dodecanoyl CoA | Acetyl-CoA + Dodecanoyl CoA n C120CoA <=> 3-Oxotetradecanoyl-CoA + Coenzyme A | cytosol | - | ACSCB5_RS37665 | -
Acyl CoA dehydrogenase  2 methylbutnoyl CoA | O2 + 2 2-Methylbutanoyl-CoA => 2 H2O + 2 Trans-2-Methylbut-2-enoyl-CoA | cytosol | 1.3.99.2 | ACSCB5_RS36090 or ACSCB5_RS47300 | -
Acyl CoA dehydrogenase  decanoyl CoA | Nicotinamide adenine dinucleotide + Decanoyl CoA <=> Trans-Dec-2-enoyl-CoA + H+ + Nicotinamide adenine dinucleotide - reduced | cytosol | 1.1.1, 1.3.99.3 | ACSCB5_RS21775 or WP_086013978.1 | -
Acyl CoA dehydrogenase  dodecanoyl CoA | Nicotinamide adenine dinucleotide + Dodecanoyl CoA n C120CoA <=> H+ + Nicotinamide adenine dinucleotide - reduced + Trans Dodec 2 enoyl CoA | cytosol | - | ACSCB5_RS21775 or WP_086013978.1 | -
B-ketoacyl synthetase (n-C14:0) | Acetyl-CoA + 17 H+ + 6 Malonyl-CoA + 12 Nicotinamide adenine dinucleotide phosphate - reduced => 6 CO2 + 7 Coenzyme A + 5 H2O + 12 Nicotinamide adenine dinucleotide phosphate + Tetradecanoate (n-C14:0) | cytosol | 2.3.1.41 | fabF and ACSCB5_RS03090 | -

Genes: ACSCB5_RS37665, ACSCB5_RS36090, ACSCB5_RS47300, ACSCB5_RS21775, WP_086013978.1, fabF, ACSCB5_RS03090